One subsystem of EMBL GEMs Thermus thermophilus HB8, a genome-scale metabolic model of Thermus thermophilus HB8: 5 reactions and 7 genes.
The model file names no subsystems; reactions are grouped by the subsystem or pathway that their identifiers have in BiGG, VMH, KEGG or MetaCyc, so a group may be only a fragment of its pathway.

- FADH2 + O2 + 4-Hydroxyphenylacetate -> FAD + H2O + 3-4-Dihydroxyphenylacetate in the cytosol. 4 hydroxyphenylacetate 3 monooxygenase FADH2 (EC 1.14.14.9), encoded by YP_143946.1 or YP_145488.1.
- O2 + 3-4-Dihydroxyphenylacetate -> H+ + 2-Hydroxy-5-carboxymethylmuconate-Semialdehyde in the cytosol. 3 4 dihydroxyphenylacetate 2 3 dioxygenase (EC 1.13.11.15), no gene assigned.
- H2O + NAD+ + 2-Hydroxy-5-carboxymethylmuconate-Semialdehyde -> 2 H+ + NADH + 5-Carboxymethyl-2-hydroxymuconate in the cytosol. 4 carboxy 2 hydroxymuconate 6 semialdehyde dehydrogenase (EC 1.2.1.60), encoded by YP_144225.1 or YP_145479.1.
- H+ + NADH + O2 + 4-Hydroxyphenylacetate -> H2O + NAD+ + 3-4-Dihydroxyphenylacetate in the cytosol. 4 hydroxyphenylacetate 3 monooxygenase nadh (EC 1.14.14.9), encoded by YP_143946.1 or YP_144227.1 or YP_145483.1 or YP_145488.1 or (YP_145483.1 and YP_145488.1).
- H+ + 5-Carboxy-2-oxohept-3-enedioate -> CO2 + 2-Hydroxyhepta-2-4-dienedioate in the cytosol. 5 carboxy 2 oxohept 3 enedioate decarboxylation, encoded by YP_144224.1.

Subsystem: 4 hydroxyphenylacetate catabolism